Pathway: Flagellar assembly - Thiohalobacter sp. COW1
KEGG pathway thic02040
Organism: Thiohalobacter sp. COW1 (Prokaryotes > Bacteria > other Gammaproteobacteria > Thiohalobacter)
Projected from a reference pathway through KEGG orthologs, so not all of it need apply to this organism.
Only part of this genome's gene assignments is listed here.
Class: Cellular Processes > Cell motility

[Genes]
flgA (TspCOW1_12000): flagellar basal body P-ring formation protein FlgA [K02386]
flgB (TspCOW1_11970): flagellar basal-body rod protein FlgB [K02387]
flgC (TspCOW1_11960): flagellar basal-body rod protein FlgC [K02388]
flgD (TspCOW1_11950): flagellar basal-body rod modification protein FlgD [K02389]
flgE (TspCOW1_11940): flagellar hook protein FlgE [K02390]
flgF (TspCOW1_11930): flagellar basal-body rod protein FlgF [K02391]
flgG (TspCOW1_11920): flagellar basal-body rod protein FlgG [K02392]
flgH2 (TspCOW1_11910): flagellar L-ring protein FlgH [K02393]
flgI (TspCOW1_11900): flagellar P-ring protein FlgI [K02394]
flgJ (TspCOW1_11890): peptidoglycan hydrolase FlgJ [K02395]
flgK (TspCOW1_11880): flagellar hook-associated protein 1 [K02396]
flgL (TspCOW1_11870): flagellar hook-associated protein 3 FlgL [K02397]
flhA (TspCOW1_11460): flagellar biosynthesis protein FlhA [K02400]
flhB (TspCOW1_11470): flagellar biosynthesis protein FlhB [K02401]
fliA (TspCOW1_11430): RNA polymerase sigma factor FliA [K02405]
fliC (TspCOW1_11850): flagellin [K02406]
fliE (TspCOW1_11750): flagellar hook-basal body complex protein FliE [K02408]
TspCOW1_11740: flagellar M-ring protein [K02409]
fliH (TspCOW1_11720): flagellar assembly protein FliH [K02411]
fliI (TspCOW1_11710): flagellum-specific ATP synthase [K02412; EC 7.4.2.8]
TspCOW1_11700: hypothetical protein [K02413]
TspCOW1_11690: flagellar hook-length control protein FliK [K02414]
fliM (TspCOW1_11530): flagellar motor switch protein FliM [K02416]
fliN (TspCOW1_11520): flagellar motor switch protein FliN [K02417]
fliP (TspCOW1_11500): flagellar biosynthesis protein FliP [K02419]
fliQ (TspCOW1_11490): flagellar biosynthesis protein FliQ [K02420]
fliR (TspCOW1_11480): flagellar biosynthesis protein FliR [K02421]
fliS (TspCOW1_11810): flagellar secretion chaperone FliS [K02422]
TspCOW1_31980: flagellar motor protein PomA [K02556]
pomB (TspCOW1_31990): flagellar motor protein MotB [K02557]
rpoD (TspCOW1_23030): RNA polymerase primary sigma factor [K03086]
rpoN (TspCOW1_16380): RNA polymerase sigma-54 factor [K03092]
fleQ (TspCOW1_11780): sigma-54 dependent transcriptional regulator, flagellar regulatory protein [K10941]
fleR (TspCOW1_11760): two-component system, response regulator FlrC [K10943]
TspCOW1_08500: hypothetical protein [K21218]
